p75NTR recruits signalling complexes

Organism: Gallus gallus
Source: Reactome R-GGA-209543

Inferred computationally, by protein orthology, from the curated human pathway; names of forms and residue numbers follow that pathway's proteins.

Part of: p75NTR signals via NF-kB

Steps, following the curated links (steps without a link are placed after those that make their inputs):

1. IRAK interacts with TRAF6
Equation: NGF ligand:p75NTR:p-IRAK1:MYD88 [plasma membrane] + TRAF6 [cytosol] → NGF ligand:p75NTR:Phospho-IRAK1:MYD88:TRAF6 [plasma membrane]
Where:
  NGF ligand:p75NTR:p-IRAK1:MYD88 = complex of MYD88 dimer, Ghost homologue of p-S,T-IRAK1, mature NGF homodimer:p75NTR
  MYD88 dimer = complex of 2 MYD88
  mature NGF homodimer:p75NTR = complex of NGFR, mature beta-NGF homodimer
  mature beta-NGF homodimer = complex of 2 NGF
  NGF ligand:p75NTR:Phospho-IRAK1:MYD88:TRAF6 = complex of NGF ligand:p75NTR:p-IRAK1:MYD88, TRAF6
References, PMID: 9915784
Leads to: step 2

2. MYD88 dissociates
Equation: NGF ligand:p75NTR:Phospho-IRAK1:MYD88:TRAF6 [plasma membrane] → MYD88 dimer [cytosol] + NGF ligand:p75NTR:Phospho-IRAK1:TRAF6 [plasma membrane]
Where:
  NGF ligand:p75NTR:Phospho-IRAK1:TRAF6 = complex of Ghost homologue of p-S,T-IRAK1, TRAF6, mature NGF homodimer:p75NTR
References, PMID: 9575168
Leads to: step 3

3. p62 is recruited and forms a complex with TRAF6
Equation: NGF ligand:p75NTR:Phospho-IRAK1:TRAF6 [plasma membrane] + SQSTM1 [cytosol] → NGF ligand:p75NTR:Phospho-IRAK1:TRAF6:p62 [plasma membrane]
Where:
  NGF ligand:p75NTR:Phospho-IRAK1:TRAF6:p62 = complex of NGF ligand:p75NTR:Phospho-IRAK1:TRAF6, SQSTM1
References, PMID: 11244088, 10747026
Leads to: step 5, step 6

4. p62 recruits an atypical PKC
Equation: PRKCI [cytosol] + NGF ligand:p75NTR:Phospho-IRAK1:TRAF6:p62 [plasma membrane] → NGF ligand:p75NTR:Phospho-IRAK1:TRAF6:p62:aPKCi [plasma membrane]
Where:
  NGF ligand:p75NTR:Phospho-IRAK1:TRAF6:p62:aPKCi = complex of PRKCI, NGF ligand:p75NTR:Phospho-IRAK1:TRAF6:p62
References, PMID: 11244088

5. TRAF6 is auto-ubiquitinated
Equation: ubiquitin [cytosol] + NGF ligand:p75NTR:Phospho-IRAK1:TRAF6:p62 [plasma membrane] → NGF ligand:p75NTR:Phospho-IRAK1:polyubiquitinated TRAF6:p62 [plasma membrane]
Where:
  ubiquitin = any of UBA52(1-76), ubiquitin (RPS27A), RPS27A(1-76)
  NGF ligand:p75NTR:Phospho-IRAK1:polyubiquitinated TRAF6:p62 = complex of SQSTM1, K63polyUb-TRAF6, Ghost homologue of p-S,T-IRAK1-1, mature NGF homodimer:p75NTR
  K63polyUb-TRAF6: with ubiquitinylated lysine at 124
References, PMID: 15465037

6. IKK-beta is recruited
Equation: NGF ligand:p75NTR:Phospho-IRAK1:TRAF6:p62 [plasma membrane] + IKBKB dimer [cytosol] → NGF ligand:p75NTR:Phospho-IRAK1:TRAF6:p62:IKK-beta [plasma membrane]
Where:
  IKBKB dimer = complex of 2 IKBKB
  NGF ligand:p75NTR:Phospho-IRAK1:TRAF6:p62:IKK-beta = complex of NGF ligand:p75NTR:Phospho-IRAK1:TRAF6:p62, IKBKB dimer
References, PMID: 8599092, 11244088, 8837778
Leads on, in another pathway, to: IKKbeta is activated (in NF-kB is activated and signals survival)

7. p75NTR interacts with RIP2
Equation: RIPK2 (RCJMB04_15n4) [cytosol] + mature NGF homodimer:p75NTR [plasma membrane] → NGF:p75NTR:RIP2 [plasma membrane]
Where:
  NGF:p75NTR:RIP2 = complex of RIPK2 (RCJMB04_15n4), mature NGF homodimer:p75NTR
References, PMID: 11487608
Follows, from another pathway: NGF homodimer binds to p75NTR (in NFG and proNGF binds to p75NTR)

Participating genes (10): IKBKB, MYD88, NGF, NGFR, PRKCI, RCJMB04_15n4, RPS27A, SQSTM1, TRAF6, UBA52